DNA replication - Actimicrobium sp. CCC2.4
KEGG pathway actb03030
Organism: Actimicrobium sp. CCC2.4 (Prokaryotes > Bacteria > Betaproteobacteria > Actimicrobium)
Genes are placed on KEGG's reference pathway by orthology. The organism may not use every step.
Class: Genetic Information Processing > Replication and repair

[Genes]
RHM62_07690: 3'-5' exonuclease [K02342; EC 2.7.7.7]
RHM62_12210: exonuclease domain-containing protein [K02342; EC 2.7.7.7]
dnaQ (RHM62_16015): DNA polymerase III subunit epsilon [K02342; EC 2.7.7.7]
dnaE (RHM62_18445): DNA polymerase III subunit alpha [K02337; EC 2.7.7.7]
dnaX (RHM62_16355): DNA polymerase III subunit gamma/tau [K02343; EC 2.7.7.7]
RHM62_10115: DNA polymerase III subunit delta' [K02341; EC 2.7.7.7]
holA (RHM62_03750): DNA polymerase III subunit delta [K02340; EC 2.7.7.7]
RHM62_05550: DNA polymerase III subunit chi [K02339; EC 2.7.7.7]
dnaN (RHM62_01790): DNA polymerase III subunit beta [K02338; EC 2.7.7.7]
RHM62_10325: replicative DNA helicase [K02314; EC 5.6.2.3]
dnaG (RHM62_18655): DNA primase [K02316; EC 2.7.7.101]
ssb (RHM62_00385): single-stranded DNA-binding protein [K03111]
RHM62_01850: ribonuclease HI family protein [K03469; EC 3.1.26.4]
rnhA (RHM62_16020): ribonuclease HI [K03469; EC 3.1.26.4]
rnhB (RHM62_09305): ribonuclease HII [K03470; EC 3.1.26.4]
polA (RHM62_18235): DNA polymerase I [K02335; EC 2.7.7.7]
ligA (RHM62_12650): NAD-dependent DNA ligase LigA [K01972; EC 6.5.1.2]
